EMBL GEMs Polynucleobacter duraquae MWH MoK4: Exchange and demand reactions
Organism: Polynucleobacter duraquae MWH MoK4
86 reactions.

Boundary reactions, extracellular space, both ways: H2O; H+; 2-Phosphoglycolate; Chloride; Acetaldehyde; Phosphate; Ammonium; 2-Oxoglutarate; D-Alanyl-D-alanine; L-Asparagine; L-Glutamine; L-Arginine; N-Acetyl-D-glucosamine(anhydrous)N-Acetylmuramic acid; Fe3+; L-Lysine; Ornithine; L-Aspartate; Arsenite; Arsenate; Potassium; L-Proline; Beta-Alanine; Benzoate; Calcium; 1,5-Diaminopentane; Choline sulfate; Magnesium; Mn2+; Co2+; Zinc; Succinate; Cold adapted KDO(2)-lipid (A); CO2; Coenzyme A; Cytosine; Cu2+; O2; L-Glutamate; 2-Dehydro-3-deoxy-D-gluconate; D-Lactate; D-Galacturonate; Ethanolamine; Fe2+; D-Fructose; Sn-Glycero-3-phosphoethanolamine; D Galactarate; D-Galactarate; Reduced glutathione; D-Glucuronate; Glycerol 3-phosphate; Glycine betaine; 4-Amino-4-deoxy-L-arabinose modified core oligosaccharide lipid A (G. metallireducens, variant 1); Oxidized glutathione; Hydrogen peroxide; Guanine; Hydrogen sulfide; 4-Hydroxyphenylacetate; Hexanoate (n-C6:0); L-Isoleucine; KDO(2)-lipid IV(A); KDO(2)-lipid (A); D-Malate; D-Mannose 6-phosphate; Molybdate; Nitrite; Undecaprenyl diphosphate galactose-rhamnose-mannose-abequose-acetyl; (R)-Pantothenate; Propionate (n-C3:0); L-Prolinylglycine; Putrescine; Sulfate; Urate; Spermidine; Urea; Shikimate; Sulfur; L-tartrate; Xanthosine.
Boundary reactions, cytosol, leaves the system: 2-Octaprenyl-6-hydroxyphenol; 4-Hydroxy-benzyl alcohol; 5'-deoxyribose; Bis-molybdopterin guanine dinucleotide; Heme O; Lipoate (protein bound); (2R,4S)-2-methyl-2,3,3,4-tetrahydroxytetrahydrofuran; Siroheme.